Pathway: Riboflavin metabolism - Zobellella denitrificans
KEGG pathway zdf00740
Organism: Zobellella denitrificans (Prokaryotes > Bacteria > other Gammaproteobacteria > Zobellella)
Derived from the reference map by orthology, which does not show that the pathway is active here.
Class: Metabolism > Metabolism of cofactors and vitamins

## Riboflavin biosynthesis, plants and bacteria, GTP => riboflavin/FMN/FAD (module M00125, complete in this genome)
Step 1: GTP => 2,5-Diamino-6-(5-phospho-D-ribosylamino)pyrimidin-4(3H)-one. GTP + 4 H2O <=> Formate + 2,5-Diamino-6-(5-phospho-D-ribosylamino)pyrimidin-4(3H)-one + 2 Orthophosphate (R00425, EC 3.5.4.25). Catalysed by GTP cyclohydrolase II: AN401_09990; 3,4-dihydroxy 2-butanone 4-phosphate synthase / GTP cyclohydrolase II: AN401_04160.
Step 2: 2,5-Diamino-6-(5-phospho-D-ribosylamino)pyrimidin-4(3H)-one => 5-Amino-6-(5'-phosphoribosylamino)uracil. 2,5-Diamino-6-(5-phospho-D-ribosylamino)pyrimidin-4(3H)-one + H2O <=> 5-Amino-6-(5'-phosphoribosylamino)uracil + Ammonia (R03459, EC 3.5.4.26). Catalysed by diaminohydroxyphosphoribosylaminopyrimidine deaminase / 5-amino-6-(5-phosphoribosylamino)uracil reductase: ribD (AN401_04150).
Step 3: 5-Amino-6-(5'-phosphoribosylamino)uracil => 5-Amino-6-(5'-phospho-D-ribitylamino)uracil. 5-Amino-6-(5'-phospho-D-ribitylamino)uracil + NADP+ <=> 5-Amino-6-(5'-phosphoribosylamino)uracil + NADPH + H+ (R03458, EC 1.1.1.193). Catalysed by diaminohydroxyphosphoribosylaminopyrimidine deaminase / 5-amino-6-(5-phosphoribosylamino)uracil reductase: ribD.
Step 4: 5-Amino-6-(5'-phospho-D-ribitylamino)uracil => 5-Amino-6-(1-D-ribitylamino)uracil. 5-Amino-6-(5'-phospho-D-ribitylamino)uracil + H2O <=> 5-Amino-6-(1-D-ribitylamino)uracil + Orthophosphate (R07280, EC 3.1.3.104). Catalysed by FMN hydrolase / 5-amino-6-(5-phospho-D-ribitylamino)uracil phosphatase: AN401_18795.
Step 5: New starting compound: D-Ribulose 5-phosphate => L-3,4-Dihydroxybutan-2-one 4-phosphate. D-Ribulose 5-phosphate <=> L-3,4-Dihydroxybutan-2-one 4-phosphate + Formate (R07281, EC 4.1.99.12). Catalysed by 3,4-dihydroxy 2-butanone 4-phosphate synthase: AN401_07950; 3,4-dihydroxy 2-butanone 4-phosphate synthase / GTP cyclohydrolase II: AN401_04160.
Step 6: 5-Amino-6-(1-D-ribitylamino)uracil + L-3,4-Dihydroxybutan-2-one 4-phosphate => 6,7-Dimethyl-8-(D-ribityl)lumazine. 5-Amino-6-(1-D-ribitylamino)uracil + L-3,4-Dihydroxybutan-2-one 4-phosphate <=> 6,7-Dimethyl-8-(D-ribityl)lumazine + 2 H2O + Orthophosphate (R04457, EC 2.5.1.78). Catalysed by 6,7-dimethyl-8-ribityllumazine synthase: ribH (AN401_04215).
Step 7: 6,7-Dimethyl-8-(D-ribityl)lumazine => Riboflavin. 2 6,7-Dimethyl-8-(D-ribityl)lumazine <=> Riboflavin + 5-Amino-6-(1-D-ribitylamino)uracil (R00066, EC 2.5.1.9). Catalysed by riboflavin synthase: AN401_04155, AN401_09350.
Step 8: Riboflavin => FMN. ATP + Riboflavin <=> ADP + FMN (R00549, EC 2.7.1.26). Catalysed by riboflavin kinase / FMN adenylyltransferase: AN401_02740.
Step 9: FMN => FAD. ATP + FMN <=> Diphosphate + FAD (R00161, EC 2.7.7.2). Catalysed by riboflavin kinase / FMN adenylyltransferase: AN401_02740.

## Further reactions
FMN => Riboflavin. FMN + H2O <=> Riboflavin + Orthophosphate (R00548, EC 3.1.3.102). Catalysed by FMN hydrolase / 5-amino-6-(5-phospho-D-ribitylamino)uracil phosphatase: AN401_18795.
Riboflavin => Reduced riboflavin. Reduced riboflavin + NADP+ <=> Riboflavin + NADPH + H+ (R05707, EC 1.5.1.41). Catalysed by NAD(P)H-flavin reductase: fre (AN401_17570).
FMN => Reduced FMN. Reduced FMN + NAD+ <=> FMN + NADH + H+ (R05705, EC 1.5.1.41). Catalysed by NAD(P)H-flavin reductase: fre.
Dimethylallyl phosphate + Reduced FMN => Prenylated FMNH2. Dimethylallyl phosphate + Reduced FMN <=> Prenylated FMNH2 + Orthophosphate (R11225, EC 2.5.1.129). Catalysed by flavin prenyltransferase: AN401_01340.
FMN => Reduced FMN. Reduced FMN + NADP+ <=> FMN + NADPH + H+ (R05706, EC 1.5.1.38). Catalysed by FMN reductase (NADPH): AN401_07510.
Riboflavin => Reduced riboflavin. Reduced riboflavin + NAD+ <=> Riboflavin + NADH + H+ (R09750, EC 1.5.1.41). Catalysed by NAD(P)H-flavin reductase: fre.
Dimethylallyl diphosphate => Dimethylallyl phosphate. Dimethylallyl diphosphate + H2O <=> Dimethylallyl phosphate + Orthophosphate (R12896, EC 3.6.1.-). Catalysed by ADP-ribose diphosphatase: nudF (AN401_02075); phosphatase NudJ: AN401_12890.

## Modules complete in this genome
Riboflavin biosynthesis, plants and bacteria, GTP => riboflavin/FMN/FAD (M00125)
